CTP biosynthesis via de novo pathway in Bathymodiolus thermophilus thioautotrophic gill symbiont

Class: Pyrimidine metabolism. Proteins placed by automatic annotation (unreviewed entries).

Sub-pathway: UDP from UMP (UMPK route)
Step 1 of 1: UMP kinase (EC 2.7.4.22). Genes: pyrH (THERMOS_1545, A0A1J5UHV3)
  UMP + ATP = UDP + ADP [RHEA:24400]

Sub-pathway: CTP from UDP
Step 2 of 2: CTP synthase (glutamine hydrolyzing) (EC 6.3.4.2). Genes: pyrG (THERMOS_471, A0A1J5U7T9)
  UTP + L-glutamine + ATP + H2O = CTP + L-glutamate + ADP + phosphate + 2 H(+) [RHEA:26426]
  UTP + NH4(+) + ATP = CTP + ADP + phosphate + 2 H(+) [RHEA:16597]
  L-glutamine + H2O = L-glutamate + NH4(+) [RHEA:15889]
